AGORA2 Gemella morbillorum M424: Terpenoid backbone biosynthesis
Organism: Gemella morbillorum M424
5 reactions and 3 genes.
Reactions are grouped by the subsystem they have in other AGORA2 strains.

1. geranylgeranyltranstransferase (GGTT), EC 2.5.1.81
   2-trans,6-trans,10-trans-geranylgeranyl diphosphate(3-) + Isopentenyl diphosphate → all-trans-Pentaprenyl diphosphate + Diphosphate  (cytoplasm)
   Genes: g.2334.peg.264 or g.2334.peg.1077

2. trans-pentaprenyltranstransferase (PPTT), EC 2.5.1.90
   Isopentenyl diphosphate + all-trans-Pentaprenyl diphosphate → all-trans-Hexaprenyl diphosphate + Diphosphate  (cytoplasm)
   Genes: g.2334.peg.264 or g.2334.peg.1077

3. trans-hexaprenyltranstransferase (HEXTT), EC 2.5.1.30
   all-trans-Hexaprenyl diphosphate + Isopentenyl diphosphate → all-trans-Heptaprenyl diphosphate + Diphosphate  (cytoplasm)
   Genes: g.2334.peg.264 or (g.2334.peg.1077 and unknown gene)

4. all-trans-Heptaprenyltransferase (HETT), EC 2.5.1.90
   all-trans-Heptaprenyl diphosphate + Isopentenyl diphosphate → all-trans-Octaprenyl diphosphate + Diphosphate  (cytoplasm)
   Genes: g.2334.peg.264

5. 2-C-methyl-D-erythritol 4-phosphate cytidylyltransferase (MEPCT), EC 2.7.7.60
   2-C-methyl-D-erythritol 4-phosphate + CTP + proton → 4-(cytidine 5-diphospho)-2-C-methyl-D-erythritol + Diphosphate  (cytoplasm)
   Genes: g.2334.peg.846